Organism: Pelagibacterium halotolerans B2. Proteins placed by automatic annotation (unreviewed entries).

Sub-pathway: D-fructose 6-phosphate from N-acetylneuraminate
Step 3 of 5: N-acylglucosamine-6-phosphate 2-epimerase (EC 5.1.3.9); N-acylmannosamine kinase (EC 2.7.1.60). Genes: nanE (KKY_3082, G4RG99)
  an N-acyl-D-glucosamine 6-phosphate = an N-acyl-D-mannosamine 6-phosphate [RHEA:23932]
  an N-acyl-D-mannosamine + ATP = an N-acyl-D-mannosamine 6-phosphate + ADP + H(+) [RHEA:23832]

Pathway: N-acetylneuraminate degradation (amino-sugar metabolism) in Pelagibacterium halotolerans B2.
